Cox5a
Organism: Rattus norvegicus (translated from human by orthology)
Evidence: text mining, prediction, high-throughput screens or automatic expansion of pathway diagrams; not curated as such by hand
Identifier: P11240
Protein name: Cytochrome c oxidase subunit 5A, mitochondrial

Text-mined or predicted regulation:
- Transcription factors without a cited paper, each regulates transcription of Cox5a: A0A8I5ZMQ8, E2f4, Esr1, Ets1, Mitf, Tfap2c [PAZAR, DoRothEA confidence D]; A6KC47 [PAZAR, ReMap, DoRothEA confidence B]; Egr1 [ENCODE-proximal, JASPAR, PAZAR, DoRothEA confidence C]; Esr2 [ReMap, DoRothEA confidence D]